Organism: Ecytonucleospora hepatopenaei. Proteins placed by automatic annotation (unreviewed entries).

Sub-pathway: N-acetyl-alpha-D-glucosamine 1-phosphate from alpha-D-glucosamine 6-phosphate (route I)
Step 1 of 2: glucosamine-phosphate N-acetyltransferase (EC 2.3.1.4). Genes: EHP00_1094 (A0A1W0E365)
  D-glucosamine 6-phosphate + acetyl-CoA = N-acetyl-D-glucosamine 6-phosphate + CoA + H(+) [RHEA:10292]

Pathway: UDP-N-acetyl-alpha-D-glucosamine biosynthesis (nucleotide-sugar biosynthesis) in Ecytonucleospora hepatopenaei.
